Ubiquinone and other terpenoid-quinone biosynthesis - Saccharolobus sp. A20
KEGG pathway sula00130
Organism: Saccharolobus sp. A20 (Prokaryotes > Archaea > Thermoproteota > Saccharolobus)
Projected from a reference pathway through KEGG orthologs, so not all of it need apply to this organism.
Class: Metabolism > Metabolism of cofactors and vitamins

Ubiquinone (UQ), also called coenzyme Q, and plastoquinone (PQ) are electron carriers in oxidative phosphorylation and photosynthesis, respectively. The quinoid nucleus of ubiquinone is derived from the shikimate pathway; 4-hydroxybenzoate is directly formed from chorismate in bacteria, while it can be formed from either chorismate or tyrosine in yeast. The following biosynthesis of terpenoid moiety involves reactions of prenylation, decarboxylation, and three hydroxylations alternating with three methylations. The order of these reactions are somewhat different between bacteria and yeast. Phylloquinone (vitamin K1), menaquinone (vitamin K2), and tocopherol (vitamin E) are fat-soluble vitamins. Phylloquinone is a compound present in all photosynthetic plants serving as a cofactor for photosystem I-mediated electron transport. Menaquinone is an obligatory component of the electron-transfer pathway in bacteria.

Reactions:
4-Hydroxybenzoate + all-trans-Polyprenyl diphosphate => 4-Hydroxy-3-polyprenylbenzoate. all-trans-Polyprenyl diphosphate + 4-Hydroxybenzoate <=> 4-Hydroxy-3-polyprenylbenzoate + Diphosphate (R05000, EC 2.5.1.39). Catalysed by 4-hydroxybenzoate polyprenyltransferase: ubiA (BFU36_05245).
4-Hydroxy-3-polyprenylbenzoate => 2-Polyprenylphenol. 2-Polyprenylphenol + CO2 <=> 4-Hydroxy-3-polyprenylbenzoate (R04985, EC 4.1.1.98). Catalysed by 4-hydroxy-3-polyprenylbenzoate decarboxylase: BFU36_01870; flavin prenyltransferase: BFU36_03635.
Phylloquinone => Phylloquinol. Phylloquinone + NADH + H+ <=> Phylloquinol + NAD+ (R03816, EC 1.6.5.2). Catalysed by NAD(P)H dehydrogenase (quinone): BFU36_06260.
Menaquinone => Menaquinol. Menaquinone + H+ + NADH <=> Menaquinol + NAD+ (R02964, EC 1.6.5.2). Catalysed by NAD(P)H dehydrogenase (quinone): BFU36_06260.
